Glutamine biosynthesis in Terrihabitans soli IZ6

Genome GCF_014191545.1 (Alphaproteobacteria); 5 of 6 orthologous groups present.

- GlnA, Glutamine synthetase (COG0174; EC 6.3.1.2): IZ6_RS07320 (WP_222877568.1, 469 aa), IZ6_RS11260 (WP_222875148.1, 454 aa), IZ6_RS12975 (WP_222875466.1, 464 aa), IZ6_RS15215 (WP_222875877.1, 432 aa), IZ6_RS15340 (WP_222875900.1, 451 aa)
  L-glutamate + NH4(+) + ATP = L-glutamine + ADP + phosphate + H(+)
- GltB1, Glutamate synthase domain 1 (COG0067; EC 1.4.1.13): IZ6_RS02730 (WP_222876489.1, 1565 aa), IZ6_RS15230 (WP_222875879.1, 298 aa)
  2 L-glutamate + NADP(+) = L-glutamine + 2-oxoglutarate + NADPH + H(+)
- GltB2, Glutamate synthase domain 2 (COG0069; EC 1.4.1.13): IZ6_RS02730 (WP_222876489.1, 1565 aa), IZ6_RS15220 (WP_222877658.1, 443 aa)
  2 L-glutamate + NADP(+) = L-glutamine + 2-oxoglutarate + NADPH + H(+)
- GltB3, Glutamate synthase domain 3 (COG0070; EC 1.4.1.13): IZ6_RS02730 (WP_222876489.1, 1565 aa), IZ6_RS15225 (WP_222875878.1, 227 aa)
  2 L-glutamate + NADP(+) = L-glutamine + 2-oxoglutarate + NADPH + H(+)
- GltD, NADPH-dependent glutamate synthase small chain (COG0493; EC 1.4.1.13): IZ6_RS02740 (WP_222876491.1, 473 aa)
  2 L-glutamate + NADP(+) = L-glutamine + 2-oxoglutarate + NADPH + H(+)
Not found in this genome: GdhA (COG0334)
